EMBL GEMs Melghirimyces thermohalophilus DSM 45514: Glycolysis
Organism: Melghirimyces thermohalophilus DSM 45514
3 reactions and 2 genes.
The model file names no subsystems; reactions are grouped by the subsystem or pathway that their identifiers have in BiGG, VMH, KEGG or MetaCyc, so a group may be only a fragment of its pathway.

reaction | equation | compartment | EC | gene rule | PMID
Dehydrogluconokinase | ATP + 2 H+ + 2-Dehydro-D-gluconate => ADP + 6-Phospho-2-dehydro-D-gluconate | cytosol | 2.7.1.13 | WP_091570590.1 | -
Phosphogluconate 2 dehydrogenase | NADPH + 6-Phospho-2-dehydro-D-gluconate <=> 6-Phospho-D-gluconate + 2 H+ + NADP+ | cytosol | 1.1.1.43 | WP_091572495.1 | -
GADktpp | FAD [cytosol] + D-Gluconate [periplasm] <=> FADH2 [cytosol] + 2-Dehydro-D-gluconate [periplasm] | several | 1.1.99.3 | - | -